Lipid IV(A) biosynthesis in Chlamydia poikilotherma

Class: Glycolipid biosynthesis. Proteins placed by automatic annotation (unreviewed entries).

Sub-pathway: lipid IV(A) from (3R)-3-hydroxytetradecanoyl-[acyl-carrier-protein] and UDP-N-acetyl-alpha-D-glucosamine
Step 1 of 6: acyl-[acyl-carrier-protein]--UDP-N-acetylglucosamine O-acyltransferase (EC 2.3.1.129). Genes: lpxA (C834K_0097, A0A3B0PRD3)
  a (3R)-hydroxyacyl-[ACP] + UDP-N-acetyl-alpha-D-glucosamine = a UDP-3-O-[(3R)-3-hydroxyacyl]-N-acetyl-alpha-D-glucosamine + holo-[ACP] [RHEA:67812]
Step 2 of 6: UDP-3-O-acyl-N-acetylglucosamine deacetylase (EC 3.5.1.108). Genes: lpxC (C834K_0095, A0A3B0PLJ5)
  a UDP-3-O-[(3R)-3-hydroxyacyl]-N-acetyl-alpha-D-glucosamine + H2O = a UDP-3-O-[(3R)-3-hydroxyacyl]-alpha-D-glucosamine + acetate [RHEA:67816]
Step 6 of 6: tetraacyldisaccharide 4'-kinase (EC 2.7.1.130). Genes: lpxK (C834K_0232, A0A3B0Q6M2)
  a lipid A disaccharide + ATP = a lipid IVA + ADP + H(+) [RHEA:67840]
